Organism: Sedimentisphaera salicampi ST-PulAB-D4, genome GCF_002117005.1 (Planctomycetota); 4 of 6 orthologous groups of one pathway present.

- GltB1, Glutamate synthase domain 1 (COG0067; EC 1.4.1.13): STSP1_RS07800 (WP_085755819.1, 1514 aa)
  2 L-glutamate + NADP(+) = L-glutamine + 2-oxoglutarate + NADPH + H(+)
- GltB2, Glutamate synthase domain 2 (COG0069; EC 1.4.1.13): STSP1_RS05675 (WP_085755422.1, 546 aa), STSP1_RS07800 (WP_085755819.1, 1514 aa)
  2 L-glutamate + NADP(+) = L-glutamine + 2-oxoglutarate + NADPH + H(+)
- GltB3, Glutamate synthase domain 3 (COG0070; EC 1.4.1.13): STSP1_RS07800 (WP_085755819.1, 1514 aa)
  2 L-glutamate + NADP(+) = L-glutamine + 2-oxoglutarate + NADPH + H(+)
- GltD, NADPH-dependent glutamate synthase small chain (COG0493; EC 1.4.1.13): STSP1_RS03575 (WP_085755032.1, 490 aa), STSP1_RS07805 (WP_085755820.1, 469 aa), STSP1_RS12770 (WP_118158587.1, 1067 aa)
  2 L-glutamate + NADP(+) = L-glutamine + 2-oxoglutarate + NADPH + H(+)
Not found in this genome: GdhA (COG0334), GlnA (COG0174)

Pathway or system: Glutamine biosynthesis.
